A KEGG organism pathway
Organism: Bacteroides caecimuris (Prokaryotes > Bacteria > Bacteroidota > Bacteroides)
Genes are placed on KEGG's reference pathway by orthology. The organism may not use every step.
Only part of this genome's gene assignments is listed here.

Reaction sequence 1:
1. L-Serine => O-Acetyl-L-serine. L-Serine + Acetyl-CoA <=> O-Acetyl-L-serine + CoA (R00586, EC 2.3.1.30). Catalysed by serine O-acetyltransferase: A4V03_18610.
2. O-Acetyl-L-serine + Hydrogen sulfide => L-Cysteine. O-Acetyl-L-serine + Hydrogen sulfide <=> L-Cysteine + Acetate (R00897, EC 2.5.1.47). Catalysed by cysteine synthase: A4V03_12860, A4V03_17920.

Further reactions:
- Sulfate <=> Adenylyl sulfate. ATP + Sulfate <=> Diphosphate + Adenylyl sulfate (R00529, EC 2.7.7.4). Catalysed by sulfate adenylyltransferase subunit 1: A4V03_06650; sulfate adenylyltransferase subunit 2: A4V03_06645.
- Adenylyl sulfate => 3'-Phosphoadenylyl sulfate. ATP + Adenylyl sulfate <=> ADP + 3'-Phosphoadenylyl sulfate (R00509, EC 2.7.1.25). Catalysed by adenylylsulfate kinase: A4V03_06640.
- 3'-Phosphoadenylyl sulfate => Adenylyl sulfate. 3'-Phosphoadenylyl sulfate + H2O <=> Adenylyl sulfate + Orthophosphate (R00508, EC 3.1.3.7). Catalysed by 3'(2'), 5'-bisphosphate nucleotidase: A4V03_06630; bifunctional oligoribonuclease and PAP phosphatase NrnA: A4V03_01690.
- L-Homoserine => O-Succinyl-L-homoserine. Succinyl-CoA + L-Homoserine <=> CoA + O-Succinyl-L-homoserine (R01777, EC 2.3.1.46). Catalysed by homoserine O-succinyltransferase/O-acetyltransferase: A4V03_14660.

This pathway is Sulfur metabolism - Bacteroides caecimuris.
KEGG pathway bcae00920
Class: Metabolism > Energy metabolism

Sulfur is an essential element for life and the metabolism of organic sulfur compounds plays an important role in the global sulfur cycle. Sulfur occurs in various oxidation states ranging from +6 in sulfate to -2 in sulfide (H2S). Sulfate reduction can occur in both an energy consuming assimilatory pathway and an energy producing dissimilatory pathway. The assimilatory pathway, which is found in a wide range of organisms, produces reduced sulfur compounds for the biosynthesis of S-containing amino acids and does not lead to direct excretion of sulfide. In the dissimilatory pathway, which is restricted to obligatory anaerobic bacterial and archaeal lineages, sulfate (or sulfur) is the terminal electron acceptor of the respiratory chain producing large quantities of inorganic sulfide. Both pathways start from the activation of sulfate by reaction with ATP to form adenylyl sulfate (APS). In the assimilatory pathway APS is converted to 3'-phosphoadenylyl sulfate (PAPS) and then reduced to sulfite, and sulfite is further reduced to sulfide by the assimilatory sulfite reductase. In the dissimilatory pathway APS is directly reduced to sulfite, and sulfite is further reduced to sulfide by the dissimilatory sulfite reductase. The capacity for oxidation of sulfur is quite widespread among bacteria and archaea, comprising phototrophs and chemolithoautotrophs. The SOX (sulfur-oxidation) system is a well-known sulfur oxidation pathway and is found in both photosynthetic and non-photosynthetic sulfur-oxidizing bacteria. Green sulfur bacteria and purple sulfur bacteria carry out anoxygenic photosynthesis with reduced sulfur compounds such as sulfide and elemental sulfur, as well as thiosulfate (in some species with the SOX system), as the electron donor for photoautotrophic growth. In some chemolithoautotrophic sulfur oxidizers (such as Thiobacillus denitrificans), it has been suggested that dissimilatory sulfur reduction enzymes operate in the reverse direction, forming a sulfur oxidation pathway from sulfite to APS and then to sulfate.

Modules complete in this genome:
- Cysteine biosynthesis, serine => cysteine (M00021)
